# Nicotinate and nicotinamide metabolism - Leuconostoc lactis
KEGG pathway llf00760
Organism: Leuconostoc lactis (Prokaryotes > Bacteria > Bacilli > Leuconostoc)
The steps and any description are KEGG's general ones. This genome's genes are matched to them by orthology.
Class: Metabolism > Metabolism of cofactors and vitamins

Reactions:
- Nicotinate D-ribonucleotide <=> Deamino-NAD+. ATP + Nicotinate D-ribonucleotide <=> Diphosphate + Deamino-NAD+ (R03005, EC 2.7.7.1, 2.7.7.18). Catalysed by nicotinate-nucleotide adenylyltransferase: BCR17_02185; HTH-type transcriptional regulator, transcriptional repressor of NAD biosynthesis genes: BCR17_01615.
- Deamino-NAD+ => NAD+. ATP + Deamino-NAD+ + Ammonia <=> AMP + Diphosphate + NAD+ (R00189, EC 6.3.1.5). Catalysed by NAD+ synthase: BCR17_01665.
- Nicotinate D-ribonucleotide <=> Nicotinate. Nicotinate D-ribonucleotide + Diphosphate + ADP + Orthophosphate <=> Nicotinate + 5-Phospho-alpha-D-ribose 1-diphosphate + ATP + H2O + H+ (R01724, EC 6.3.4.21). Catalysed by nicotinate phosphoribosyltransferase: BCR17_01660.
- Nicotinate D-ribonucleotide => Nicotinate D-ribonucleoside. Nicotinate D-ribonucleotide + H2O <=> Nicotinate D-ribonucleoside + Orthophosphate (R03346, EC 3.1.3.5). Catalysed by 5'-nucleotidase: BCR17_06510.
- Nicotinamide D-ribonucleotide <=> NAD+. ATP + Nicotinamide D-ribonucleotide <=> Diphosphate + NAD+ (R00137, EC 2.7.7.1, 2.7.7.18). Catalysed by nicotinate-nucleotide adenylyltransferase: BCR17_02185; HTH-type transcriptional regulator, transcriptional repressor of NAD biosynthesis genes: BCR17_01615.
- NAD+ => NADP+. ATP + NAD+ <=> ADP + NADP+ (R00104, EC 2.7.1.23). Catalysed by NAD+ kinase: BCR17_06710.
- NAD+ => Nicotinamide. NAD+ + Histone N6-acetyl-L-lysine + H2O <=> Nicotinamide + Histone-L-lysine + O-Acetyl-ADP-ribose + H+ (R10633, EC 2.3.1.286). Catalysed by NAD-dependent protein deacetylase/lipoamidase: BCR17_02910.
- NAD+ => Nicotinamide. NAD+ + Protein N6-acetyl-L-lysine + H2O <=> Nicotinamide + Protein lysine + O-Acetyl-ADP-ribose + H+ (R10634, EC 2.3.1.286). Catalysed by NAD-dependent protein deacetylase/lipoamidase: BCR17_02910.
- Nicotinamide D-ribonucleotide <=> Nicotinamide. Nicotinamide D-ribonucleotide + Diphosphate <=> Nicotinamide + 5-Phospho-alpha-D-ribose 1-diphosphate (R01271, EC 2.4.2.12). Catalysed by nicotinamide phosphoribosyltransferase: BCR17_06790.
- Nicotinamide D-ribonucleotide => Nicotinamide-beta-riboside. Nicotinamide D-ribonucleotide + H2O <=> Nicotinamide-beta-riboside + Orthophosphate (R02323, EC 3.1.3.5). Catalysed by 5'-nucleotidase: BCR17_06510.
- Nicotinamide-beta-riboside => Nicotinamide D-ribonucleotide. ATP + Nicotinamide-beta-riboside <=> ADP + Nicotinamide D-ribonucleotide (R02324, EC 2.7.1.22). Catalysed by HTH-type transcriptional regulator, transcriptional repressor of NAD biosynthesis genes: BCR17_01615.
